Archaeal ribosomal proteins in Niallia circulans FDAARGOS 783

Genome GCF_013267435.1 (Bacilli); 1 of 33 orthologous groups present.

- Rpl7Ae, Ribosomal protein L7Ae (RNA K-turn-binding protein) (COG1358): FOC77_RS01255 (WP_047943711.1, 82 aa), FOC77_RS10905 (WP_016201165.1, 100 aa)
Not found in this genome: RPP1A (COG2058), RPL13 (COG4352), RPL14A (COG2163), RPL15A (COG1632), RPL18A (COG1727), RPL19A (COG2147), RPL20A (COG2157), RPL21A (COG2139), RPL24A (COG2075), RPL30E (COG1911), RPL31A (COG2097), Rpl32e (COG1717), RPL34A (COG2174), Rpl35A (COG2451), RPL43A (COG1997), RPL37A (COG2126), RPL39 (COG2167), RPL40A (COG1552), RPL42A (COG1631), RPS3A (COG1890), RPS4A (COG1471), RPS6A (COG2125), RPS8A (COG2007), RPS17A (COG1383), RPS19A (COG2238), RPS24A (COG2004), RPS25 (COG4901), RPS26B (COG4830), RPS27ae (COG1998), RPS27A (COG2051), RPS28A (COG2053), RPS30 (COG4919)
